Gluconeogenesis in Occultella aeris

Class: Carbohydrate biosynthesis. Proteins placed by automatic annotation (unreviewed entries).

Member: phosphoenolpyruvate carboxykinase (GTP) (EC 4.1.1.32). Genes: pckG (HALOF300_04353, A0A7M4DQB5)
  oxaloacetate + GTP = phosphoenolpyruvate + GDP + CO2 [RHEA:10388]
Member: glucose-6-phosphate isomerase (EC 5.3.1.9). Genes: pgi (HALOF300_00609, A0A7M4DER8)
  alpha-D-glucose 6-phosphate = beta-D-fructose 6-phosphate [RHEA:11816]
Member: triose-phosphate isomerase (EC 5.3.1.1). Genes: tpiA_1 (HALOF300_01369, A0A7M4DGX2), tpiA_2 (HALOF300_04836, A0A7M4DRP0)
  D-glyceraldehyde 3-phosphate = dihydroxyacetone phosphate [RHEA:18585]
